Organism: Petunia axillaris
Source: MapMan bin assignment (PLAZA 5.0)

Genes assigned to this bin (1):
- Peaxi162Scf00043g00255

MapMan bin: Photosynthesis > photophosphorylation > photosystem II > assembly > regulatory protein (Psb28)
Identifier: 1.1.1.3.9
Parent bin: Photosynthesis > photophosphorylation > photosystem II > assembly
